Organism: Phycicoccus endophyticus. Proteins placed by automatic annotation (unreviewed entries).

Sub-pathway: UDP-alpha-D-glucuronate from UDP-alpha-D-glucose
Step 1 of 1: UDP-glucose 6-dehydrogenase (EC 1.1.1.22). Genes: H9L10_02595 (A0A7G9R311)
  UDP-alpha-D-glucose + 2 NAD(+) + H2O = UDP-alpha-D-glucuronate + 2 NADH + 3 H(+) [RHEA:23596]

Pathway: UDP-alpha-D-glucuronate biosynthesis (nucleotide-sugar biosynthesis) in Phycicoccus endophyticus.
